Carbon fixation in photosynthetic organisms - Nitrosopumilus piranensis
KEGG pathway nid00710
Organism: Nitrosopumilus piranensis (Prokaryotes > Archaea > Nitrososphaerota > Nitrosopumilus)
Genes are placed on KEGG's reference pathway by orthology. The organism may not use every step.
Only part of this genome's gene assignments is listed here.
Class: Metabolism > Energy metabolism

Reductive pentose phosphate cycle (Calvin cycle) (module M00165, partly present)
Step 1: CO2 + D-Ribulose 1,5-bisphosphate => 3-Phospho-D-glycerate. Reaction R00024.
Step 2: 3-Phospho-D-glycerate => 3-Phospho-D-glyceroyl phosphate. ATP + 3-Phospho-D-glycerate <=> ADP + 3-Phospho-D-glyceroyl phosphate (R01512, EC 2.7.2.3). Catalysed by phosphoglycerate kinase: pgk (NPIRD3C_1780).
Step 3: 3-Phospho-D-glyceroyl phosphate => D-Glyceraldehyde 3-phosphate. D-Glyceraldehyde 3-phosphate + Orthophosphate + NAD+ <=> 3-Phospho-D-glyceroyl phosphate + NADH + H+ (R01061, EC 1.2.1.59). Catalysed by glyceraldehyde-3-phosphate dehydrogenase (NAD(P)+) (phosphorylating): NPIRD3C_1371. Alternatively: D-Glyceraldehyde 3-phosphate + Orthophosphate + NADP+ <=> 3-Phospho-D-glyceroyl phosphate + NADPH + H+ (R01063, EC 1.2.1.59). Catalysed by glyceraldehyde-3-phosphate dehydrogenase (NAD(P)+) (phosphorylating): NPIRD3C_1371.
Step 4: D-Glyceraldehyde 3-phosphate <=> Glycerone phosphate (R01015, EC 5.3.1.1). Catalysed by triosephosphate isomerase (TIM): tpiA (NPIRD3C_1214).
Step 5: D-Glyceraldehyde 3-phosphate + Glycerone phosphate => D-Fructose 1,6-bisphosphate. Reaction R01068.
Step 6: D-Fructose 1,6-bisphosphate => D-Fructose 6-phosphate. Reaction R00762.
Step 7: D-Fructose 6-phosphate + D-Glyceraldehyde 3-phosphate <=> D-Erythrose 4-phosphate + D-Xylulose 5-phosphate (R01067, EC 2.2.1.1). Catalysed by transketolase: NPIRD3C_0692, NPIRD3C_0693.
Step 8: D-Erythrose 4-phosphate + Glycerone phosphate => Sedoheptulose 1,7-bisphosphate. Reaction R01829.
Step 9: From the product of step 7: D-Erythrose 4-phosphate + D-Fructose 6-phosphate => Sedoheptulose 7-phosphate + D-Glyceraldehyde 3-phosphate. Sedoheptulose 7-phosphate + D-Glyceraldehyde 3-phosphate <=> D-Erythrose 4-phosphate + D-Fructose 6-phosphate (R08575, EC 2.2.1.2). Catalysed by transaldolase: tal (NPIRD3C_0694).
Step 10: From the product of step 8: Sedoheptulose 1,7-bisphosphate => Sedoheptulose 7-phosphate. Reaction R01845.
Step 11: Sedoheptulose 7-phosphate + D-Glyceraldehyde 3-phosphate <=> D-Ribose 5-phosphate + D-Xylulose 5-phosphate (R01641, EC 2.2.1.1). Catalysed by transketolase: NPIRD3C_0692, NPIRD3C_0693.
Step 12: D-Ribose 5-phosphate <=> D-Ribulose 5-phosphate (R01056, EC 5.3.1.6). Catalysed by ribose 5-phosphate isomerase A: rpiA (NPIRD3C_0610).
Step 13: From the product of step 11: D-Xylulose 5-phosphate => D-Ribulose 5-phosphate. Reaction R01529.
Step 14: D-Ribulose 5-phosphate => D-Ribulose 1,5-bisphosphate. Reaction R01523.

Further reactions
* Oxaloacetate => (S)-Malate. (S)-Malate + NAD+ <=> Oxaloacetate + NADH + H+ (R00342, EC 1.1.1.37). Catalysed by malate dehydrogenase: mdh (NPIRD3C_0742), NPIRD3C_1593.
* Pyruvate => Phosphoenolpyruvate. ATP + Pyruvate + Orthophosphate <=> AMP + Phosphoenolpyruvate + Diphosphate (R00206, EC 2.7.9.1). Catalysed by pyruvate, orthophosphate dikinase: NPIRD3C_1213.
* Oxaloacetate => Phosphoenolpyruvate. ATP + Oxaloacetate <=> ADP + Phosphoenolpyruvate + CO2 (R00341, EC 4.1.1.49). Catalysed by phosphoenolpyruvate carboxykinase (ATP): pck (NPIRD3C_1975).
